MapMan bin: Protein homeostasis > autophagy > initiation complex > kinase component ATG1
Species: Solanum lycopersicum
Database: MapMan bin assignment (PLAZA 5.0)
Identifier: 19.3.1.1
Parent bin: Protein homeostasis > autophagy > initiation complex

Genes assigned to this bin (3):
- LOC101247744 (serine/threonine-protein kinase ATG1c)
- LOC101265495 (serine/threonine-protein kinase ATG1c-like)
- LOC101268335 (serine/threonine-protein kinase ATG1t)
